Type V secretion system in Bartonella quintana Toulouse

Genome GCF_000046685.1 (Alphaproteobacteria); 2 of 4 orthologous groups present.

- TamB, Autotransporter translocation and assembly protein TamB (COG2911): BQ_RS00215 (WP_011178876.1, 1548 aa)
- Hia, Type Vc autotransporter adhesin, Ata/Hia family (COG5295): BQ_RS00690 (WP_011178961.1, 1065 aa), BQ_RS00695 (WP_011178962.1, 949 aa), BQ_RS00700 (WP_011178963.1, 970 aa)
Not found in this genome: FhaC (COG2831), EstA (COG5571)
